# Enzyme classification > EC_4 lyases > EC_4.3 carbon-nitrogen lyase

Organism: Digitaria exilis
Source: MapMan bin assignment (PLAZA 5.0)

Genes assigned to this bin (37):
- Dexi1A01G0027160
- Dexi1A01G0027190
- Dexi2A01G0016350
- Dexi2A01G0016360
- Dexi2A01G0033070
- Dexi2B01G0015370
- Dexi2B01G0015380
- Dexi2B01G0031890
- Dexi3A01G0002390
- Dexi3A01G0002400
- Dexi3B01G0002470
- Dexi4A01G0016740
- Dexi4A01G0018720
- Dexi4A01G0018730
- Dexi4A01G0020100
- Dexi4B01G0006670
- Dexi4B01G0016550
- Dexi5A01G0002880
- Dexi6A01G0003170
- Dexi6B01G0003030
- Dexi8A01G0002500
- Dexi8A01G0002510
- Dexi8B01G0002300
- Dexi9A01G0008650
- Dexi9A01G0030010
- Dexi9A01G0030020
- Dexi9A01G0036110
- Dexi9A01G0040510
- Dexi9B01G0008260
- Dexi9B01G0028910
- Dexi9B01G0028920
- Dexi9B01G0034810
- Dexi9B01G0039590
- Dexi9B01G0043970
- DexiUA01G0005610
- DexiUA01G0019700
- DexiUA01G0019710

Identifier: 50.4.3
Parent bin: Enzyme classification > EC_4 lyases
